Coenzyme metabolism > tetrapyrrol biosynthesis > protoporphyrin IX formation > coproporphyrinogen III oxidase activities > oxygen-independent coproporphyrinogen III oxidase (HemN)
Prasinoderma coloniale, MapMan bin assignment (PLAZA 5.0)

Identifier: 7.12.4.2.2
Parent bin: Coenzyme metabolism > tetrapyrrol biosynthesis > protoporphyrin IX formation > coproporphyrinogen III oxidase activities

Genes assigned to this bin (1):
- PRCOL_00001606
